Organism: Staphylococcus rostri. Proteins placed by automatic annotation (unreviewed entries).

Sub-pathway: L-valine from pyruvate
Step 1 of 4: acetolactate synthase (EC 2.2.1.6). Genes: ilvN (CD122_08925, A0A2K3YK99), ilvB (CD122_08930, A0A2K3YL30)
  2 pyruvate + H(+) = (2S)-2-acetolactate + CO2 [RHEA:25249]
Step 2 of 4: ketol-acid reductoisomerase (NADP(+)) (EC 1.1.1.86); ketol-acid reductoisomerase [NAD(P)(+)] (EC 1.1.1.383). Genes: ilvC (CD122_08920, A0A2K3YKA8)
  (2R)-2,3-dihydroxy-3-methylbutanoate + NADP(+) = (2S)-2-acetolactate + NADPH + H(+) [RHEA:22068]
  (2R,3R)-2,3-dihydroxy-3-methylpentanoate + NADP(+) = (S)-2-ethyl-2-hydroxy-3-oxobutanoate + NADPH + H(+) [RHEA:13493]
Step 3 of 4: dihydroxy-acid dehydratase (EC 4.2.1.9). Genes: ilvD (CD122_08935, A0A2K3YK90)
  (2R)-2,3-dihydroxy-3-methylbutanoate = 3-methyl-2-oxobutanoate + H2O [RHEA:24809]
  (2R,3R)-2,3-dihydroxy-3-methylpentanoate = (S)-3-methyl-2-oxopentanoate + H2O [RHEA:27694]
Step 4 of 4: branched-chain-amino-acid transaminase (EC 2.6.1.42). Genes: CD122_08120 (A0A2K3YLK0)
  L-isoleucine + 2-oxoglutarate = (S)-3-methyl-2-oxopentanoate + L-glutamate [RHEA:24801]
  L-leucine + 2-oxoglutarate = 4-methyl-2-oxopentanoate + L-glutamate [RHEA:18321]
  L-valine + 2-oxoglutarate = 3-methyl-2-oxobutanoate + L-glutamate [RHEA:24813]

Pathway: L-valine biosynthesis (amino-acid biosynthesis) in Staphylococcus rostri.
